Organism: Corynebacterium aurimucosum ATCC 700975. Proteins placed by automatic annotation (unreviewed entries).

Sub-pathway: iminoaspartate from L-aspartate (dehydrogenase route)
Step 1 of 1: aspartate dehydrogenase (EC 1.4.1.21). Genes: nadX (cauri_0710, C3PEQ3)
  L-aspartate + NAD(+) + H2O = oxaloacetate + NH4(+) + NADH + H(+) [RHEA:11788]
  L-aspartate + NADP(+) + H2O = oxaloacetate + NH4(+) + NADPH + H(+) [RHEA:11784]

Sub-pathway: nicotinate D-ribonucleotide from nicotinate
Step 1 of 1: nicotinate phosphoribosyltransferase (EC 6.3.4.21). Genes: cauri_2104 (C3PIP3)
  5-phospho-alpha-D-ribose 1-diphosphate + nicotinate + ATP + H2O = nicotinate beta-D-ribonucleotide + ADP + phosphate + diphosphate [RHEA:36163]

Sub-pathway: deamido-NAD(+) from nicotinate D-ribonucleotide
Step 1 of 1: nicotinate-nucleotide adenylyltransferase (EC 2.7.7.18). Genes: nadD (cauri_1855, C3PHZ4)
  nicotinate beta-D-ribonucleotide + ATP + H(+) = deamido-NAD(+) + diphosphate [RHEA:22860]

Sub-pathway: NAD(+) from deamido-NAD(+) (ammonia route)
Step 1 of 1: NAD(+) synthase (EC 6.3.1.5). Genes: nadE (cauri_2116, C3PIQ5)
  deamido-NAD(+) + NH4(+) + ATP = AMP + diphosphate + NAD(+) + H(+) [RHEA:21188]

Pathway: NAD(+) biosynthesis (cofactor biosynthesis) in Corynebacterium aurimucosum ATCC 700975.
